Organism: Syntrophomonas zehnderi OL-4. Proteins placed by automatic annotation (unreviewed entries).

Sub-pathway: chorismate from D-erythrose 4-phosphate and phosphoenolpyruvate
Step 2 of 7: 3-dehydroquinate synthase (EC 4.2.3.4). Genes: aroB (2693, A0A0E4GC38)
  7-phospho-2-dehydro-3-deoxy-D-arabino-heptonate = 3-dehydroquinate + phosphate [RHEA:21968]
Step 3 of 7: 3-dehydroquinate dehydratase (EC 4.2.1.10). Genes: aroQ (1306, A0A0E4GBK7)
  3-dehydroquinate = 3-dehydroshikimate + H2O [RHEA:21096]
Step 4 of 7: shikimate dehydrogenase (NADP(+)) (EC 1.1.1.25). Genes: aroE (1298, A0A0E4C8J2)
  shikimate + NADP(+) = 3-dehydroshikimate + NADPH + H(+) [RHEA:17737]
Step 5 of 7: shikimate kinase (EC 2.7.1.71). Genes: aroK (1300, A0A0E4GAI0)
  shikimate + ATP = 3-phosphoshikimate + ADP + H(+) [RHEA:13121]
Step 6 of 7: 3-phosphoshikimate 1-carboxyvinyltransferase (EC 2.5.1.19). Genes: aroA (2695, A0A0E4GCA5)
  3-phosphoshikimate + phosphoenolpyruvate = 5-O-(1-carboxyvinyl)-3-phosphoshikimate + phosphate [RHEA:21256]
Step 7 of 7: chorismate synthase (EC 4.2.3.5). Genes: aroC (2694, A0A0E4C9P9)
  5-O-(1-carboxyvinyl)-3-phosphoshikimate = chorismate + phosphate [RHEA:21020]

Pathway: chorismate biosynthesis (metabolic intermediate biosynthesis) in Syntrophomonas zehnderi OL-4.
